Protein biosynthesis > ribosome biogenesis
Ananas comosus, MapMan bin assignment (PLAZA 5.0)

Identifier: 17.1
Parent bin: Protein biosynthesis
Child terms with annotated genes: Protein biosynthesis > ribosome biogenesis > rRNA biosynthesis (31); Protein biosynthesis > ribosome biogenesis > large ribosomal subunit (LSU) (154); Protein biosynthesis > ribosome biogenesis > small ribosomal subunit (SSU) (105); Protein biosynthesis > ribosome biogenesis > ribosome assembly (1)

Protein biosynthesis > ribosome biogenesis > rRNA biosynthesis (31):
Aco000230, Aco000527, Aco005723, Aco006416, Aco008443, Aco009305, Aco010126, Aco012626, Aco013363, Aco013741, Aco015270, Aco016093, Aco020183, Aco023249, Aco025643, Aco026180, Aco031237, LOC109704311, LOC109705590, LOC109708362, LOC109709792, LOC109712230, LOC109714157, LOC109715316, LOC109715593,
LOC109718000, LOC109720740, LOC109721420, LOC109723935, LOC109728207, LOC109728838

Protein biosynthesis > ribosome biogenesis > large ribosomal subunit (LSU) (154):
Aco000001, Aco000781, Aco001110, Aco001497, Aco001572, Aco001839, Aco001855, Aco001863, Aco001928, Aco002479, Aco002495, Aco002876, Aco003085, Aco003148, Aco004436, Aco004554, Aco004620, Aco005050, Aco005127, Aco005725, Aco006262, Aco006466, Aco006542, Aco006647, Aco006661,
Aco006731, Aco006944, Aco007195, Aco007316, Aco007449, Aco007496, Aco007654, Aco008193, Aco008419, Aco008829, Aco008963, Aco009048, Aco009062, Aco009289, Aco010121, Aco010148, Aco010150, Aco010155, Aco010197, Aco010416, Aco010582, Aco010989, Aco011284, Aco011389, Aco011696,
Aco012082, Aco012740, Aco012755, Aco012829, Aco013251, Aco013543, Aco013555, Aco013955, Aco014191, Aco014503, Aco014590, Aco014644, Aco015461, Aco015510, Aco015512, Aco016001, Aco016899, Aco017063, Aco017106, Aco017490, Aco017652, Aco017667, Aco017958, Aco018160, Aco018478,
Aco018656, Aco018664, Aco019742, Aco019816, Aco020065, Aco021462, Aco021526, Aco021569, Aco022852, Aco022864, Aco023421, Aco023788, Aco025131, Aco025510, Aco025897, Aco026142, Aco026405, Aco026501, Aco027576, Aco027689, Aco027744, Aco029319, Aco030359, Aco030837, Aco031387,
Aco031702, Aco031867, LOC109703557, LOC109706931, LOC109708180, LOC109708912, LOC109709027, LOC109709645, LOC109710431, LOC109710541, LOC109710944, LOC109711586, LOC109713591, LOC109713875, LOC109713932, LOC109714354, LOC109715450, LOC109715584, LOC109715862, LOC109716065, LOC109716980, LOC109717420, LOC109717803, LOC109717923, LOC109719252,
LOC109719513, LOC109719795, LOC109719829, LOC109719832, LOC109719853, LOC109719959, LOC109720051, LOC109720078, LOC109720381, LOC109720729, LOC109720760, LOC109721604, LOC109721940, LOC109722503, LOC109723073, LOC109723169, LOC109723617, LOC109723707, LOC109724247, LOC109724425, LOC109725268, LOC109725363, LOC109725419, LOC109725615, LOC109726384,
LOC109726474, LOC109727671, LOC109728371, LOC109728784

Protein biosynthesis > ribosome biogenesis > small ribosomal subunit (SSU) (105):
Aco007715 LOC109720927 Aco010411 LOC109713986 Aco019506 Aco016731 Aco017828 Aco012357 Aco007872 Aco029551 LOC109718100 Aco012453 Aco017353 Aco015473 Aco005233 Aco005187 Aco016885 LOC109726532 Aco006003 Aco000109 Aco000165 Aco007030 Aco000311 Aco017797 LOC109717808
Aco019946 Aco004659 LOC109713402 Aco009932 LOC109726952 Aco020365 Aco005300 LOC109724500 Aco009554 Aco015062 Aco017204 Aco025171 LOC109707245 Aco005302 Aco016736 Aco013496 Aco003796 Aco029480 Aco000191 Aco002774 Aco009643 LOC109719842 Aco008701 Aco005772 Aco008173
Aco017402 Aco008793 LOC109707693 LOC109715618 LOC109710977 Aco018392 LOC109719789 Aco025738 Aco012758 LOC109712055 LOC109718563 Aco002219 Aco019510 Aco016567 Aco006597 Aco001597 LOC109720832 LOC109725113 LOC109713554 LOC109721230 Aco012332 LOC109711865 Aco023025 Aco012541 LOC109717942
Aco020436 Aco003207 Aco001850 Aco007111 Aco000571 Aco006693 Aco017920 Aco002450 Aco007213 Aco003992 Aco007809 LOC109715284 Aco016136 LOC109708999 Aco001877 Aco021583 LOC109717661 Aco031375 Aco001595 Aco017024 Aco003820 Aco016128 Aco000405 Aco008424 LOC109711268
LOC109720137 Aco007811 Aco005241 Aco000540 LOC109713981

Protein biosynthesis > ribosome biogenesis > ribosome assembly (1):
LOC109723894
